Organism: Piptocephalis cylindrospora. Proteins placed by automatic annotation (unreviewed entries).

Member: deoxyhypusine monooxygenase (EC 1.14.99.29). Genes: LIA1 (BJ684DRAFT_18332, A0A4P9YA48)
  [eIF5A protein]-deoxyhypusine + AH2 + O2 = [eIF5A protein]-hypusine + A + H2O [RHEA:14101]

Pathway: eIF5A hypusination (protein modification) in Piptocephalis cylindrospora.
